# Lipid metabolism > lipid droplet-associated activities > lipid droplet structural protein (OLEOSIN/OLO)

Organism: Asparagus officinalis
Source: MapMan bin assignment (PLAZA 5.0)

Genes assigned to this bin (3):
- evm.TU.AsparagusV1_05.2154.V1.1
- evm.TU.AsparagusV1_04.3260.V1.1
- evm.TU.AsparagusV1_Unassigned.713.V1.1

Identifier: 5.9.2
Parent bin: Lipid metabolism > lipid droplet-associated activities
